L-isoleucine biosynthesis in Neisseria chenwenguii

Class: Amino-acid biosynthesis. Proteins placed by automatic annotation (unreviewed entries).

Sub-pathway: 2-oxobutanoate from L-threonine
Step 1 of 1: threonine ammonia-lyase (EC 4.3.1.19). Genes: ilvA (BG910_09440, A0A220S3L8)
  L-threonine = 2-oxobutanoate + NH4(+) [RHEA:22108]

Sub-pathway: L-isoleucine from 2-oxobutanoate
Step 1 of 4: acetolactate synthase (EC 2.2.1.6). Genes: BG910_09170 (A0A220S306), ilvB (BG910_09165, A0A220S334)
  2 pyruvate + H(+) = (2S)-2-acetolactate + CO2 [RHEA:25249]
Step 2 of 4: ketol-acid reductoisomerase (NADP(+)) (EC 1.1.1.86); ketol-acid reductoisomerase [NAD(P)(+)] (EC 1.1.1.383). Genes: ilvC (BG910_09180, A0A220S5B4)
  (2R)-2,3-dihydroxy-3-methylbutanoate + NADP(+) = (2S)-2-acetolactate + NADPH + H(+) [RHEA:22068]
  (2R,3R)-2,3-dihydroxy-3-methylpentanoate + NADP(+) = (S)-2-ethyl-2-hydroxy-3-oxobutanoate + NADPH + H(+) [RHEA:13493]
Step 3 of 4: dihydroxy-acid dehydratase (EC 4.2.1.9). Genes: ilvD (BG910_10285, A0A220S3K5)
  (2R)-2,3-dihydroxy-3-methylbutanoate = 3-methyl-2-oxobutanoate + H2O [RHEA:24809]
  (2R,3R)-2,3-dihydroxy-3-methylpentanoate = (S)-3-methyl-2-oxopentanoate + H2O [RHEA:27694]
Step 4 of 4: branched-chain-amino-acid transaminase (EC 2.6.1.42). Genes: BG910_08135 (A0A220S2K9)
  L-valine + 2-oxoglutarate = 3-methyl-2-oxobutanoate + L-glutamate [RHEA:24813]
  L-leucine + 2-oxoglutarate = 4-methyl-2-oxopentanoate + L-glutamate [RHEA:18321]
  L-isoleucine + 2-oxoglutarate = (S)-3-methyl-2-oxopentanoate + L-glutamate [RHEA:24801]
